Pathway: Homologous recombination - Zophobihabitans entericus
KEGG pathway orb03440
Organism: Zophobihabitans entericus (Prokaryotes > Bacteria > other Gammaproteobacteria > Zophobihabitans)
Projected from a reference pathway through KEGG orthologs, so not all of it need apply to this organism.
Class: Genetic Information Processing > Replication and repair

Homologous recombination (HR) is essential for the accurate repair of DNA double-strand breaks (DSBs), potentially lethal lesions. HR takes place in the late S-G2 phase of the cell cycle and involves the generation of a single-stranded region of DNA, followed by strand invasion, formation of a Holliday junction, DNA synthesis using the intact strand as a template, branch migration and resolution. It is investigated that RecA/Rad51 family proteins play a central role. The breast cancer susceptibility protein Brca2 and the RecQ helicase BLM (Bloom syndrome mutated) are tumor suppressors that maintain genome integrity, at least in part, through HR.

[Genes]
  recJ (IPMB12_01180): single-stranded-DNA-specific exonuclease RecJ [K07462; EC 3.1.-.-]
  IPMB12_09140: single-stranded DNA-binding protein [K03111]
  IPMB12_10805: single-stranded DNA-binding protein [K03111]
  ssb (IPMB12_11940): single-stranded DNA-binding protein [K03111]
  recF (IPMB12_00015): DNA replication/repair protein RecF [K03629]
  recO (IPMB12_08945): DNA repair protein RecO [K03584]
  recR (IPMB12_06105): recombination protein RecR [K06187]
  recA (IPMB12_08055): recombinase RecA [K03553]
  polA (IPMB12_01585): DNA polymerase I [K02335; EC 2.7.7.7]
  ruvA (IPMB12_06010): Holliday junction branch migration protein RuvA [K03550]
  ruvB (IPMB12_06015): Holliday junction branch migration DNA helicase RuvB [K03551; EC 5.6.2.4]
  ruvC (IPMB12_06000): crossover junction endodeoxyribonuclease RuvC [K01159; EC 3.1.21.10]
  recG (IPMB12_07450): ATP-dependent DNA helicase RecG [K03655; EC 5.6.2.4]
  recB (IPMB12_04275): exodeoxyribonuclease V subunit beta [K03582; EC 3.1.11.5]
  recC (IPMB12_03855): exodeoxyribonuclease V subunit gamma [K03583; EC 3.1.11.5]
  recD (IPMB12_04855): exodeoxyribonuclease V subunit alpha [K03581; EC 3.1.11.5]
  dnaE (IPMB12_01105): DNA polymerase III subunit alpha [K02337; EC 2.7.7.7]
  dnaN (IPMB12_00010): DNA polymerase III subunit beta [K02338; EC 2.7.7.7]
  dnaX (IPMB12_06095): DNA polymerase III subunit gamma/tau [K02343; EC 2.7.7.7]
  holA (IPMB12_07795): DNA polymerase III subunit delta [K02340; EC 2.7.7.7]
  holB (IPMB12_03970): DNA polymerase III subunit delta' [K02341; EC 2.7.7.7]
  dnaQ (IPMB12_09010): DNA polymerase III subunit epsilon [K02342; EC 2.7.7.7]
  IPMB12_10230: DNA polymerase III subunit chi [K02339; EC 2.7.7.7]
  IPMB12_09785: DNA polymerase III subunit psi [K02344; EC 2.7.7.7]
  priA (IPMB12_00380): primosomal protein N' [K04066; EC 5.6.2.4]
  priB (IPMB12_08515): primosomal replication protein N [K02686]
  IPMB12_06315: prephenate dehydrogenase [K04067]
